Complex: Predicted complex FAM117A-HMBOX1-ZAR1L
Organism: Homo sapiens
Complex Portal accession: CPX-24248

Components:
ZAR1L (Protein ZAR1-like, UniProt A6NP61)
HMBOX1 (Homeobox-containing protein 1, UniProt Q6NT76)
FAM117A (Protein FAM117A, UniProt Q9C073)

hu.MAP: huMAP3_12983.1
Evidence: machine learning method evidence used in automatic assertion (ECO:0008004)